Lipoprotein biosynthesis (signal peptide cleavage) in Diaphorobacter aerolatus

Class: Protein modification. Proteins placed by automatic annotation (unreviewed entries).

Other members. Genes: lspA (H9K75_07790, A0A7H0GND3), lspA (H9K75_10565, A0A7H0GPJ2)
